Pathway: Glycolysis / Gluconeogenesis - Dipodomys spectabilis (banner-tailed kangaroo rat)
KEGG pathway dsp00010
Organism: Dipodomys spectabilis (banner-tailed kangaroo rat) (Eukaryotes > Animals > Mammals > Rodents)
Genes are placed on KEGG's reference pathway by orthology. The organism may not use every step.
Class: Metabolism > Carbohydrate metabolism

Glycolysis is the process of converting glucose into pyruvate and generating small amounts of ATP (energy) and NADH (reducing power). It is a central pathway that produces important precursor metabolites: six-carbon compounds of glucose-6P and fructose-6P and three-carbon compounds of glycerone-P, glyceraldehyde-3P, glycerate-3P, phosphoenolpyruvate, and pyruvate. Acetyl-CoA, another important precursor metabolite, is produced by oxidative decarboxylation of pyruvate. When the enzyme genes of this pathway are examined in completely sequenced genomes, the reaction steps of three-carbon compounds from glycerone-P to pyruvate form a conserved core module, which is found in almost all organisms and which sometimes contains operon structures in bacterial genomes. Gluconeogenesis is a synthesis pathway of glucose from noncarbohydrate precursors. It is essentially a reversal of glycolysis with minor variations of alternative paths.

Pyruvate oxidation, pyruvate => acetyl-CoA (module M00307, complete in this genome):
1) Pyruvate + Thiamin diphosphate => 2-(alpha-Hydroxyethyl)thiamine diphosphate. Pyruvate + Thiamin diphosphate <=> 2-(alpha-Hydroxyethyl)thiamine diphosphate + CO2 (R00014, EC 1.2.4.1). Catalysed by pyruvate dehydrogenase E1 component subunit alpha: Pdha2 (122127230), Pdha1 (122100098); pyruvate dehydrogenase E1 component subunit beta: 122114478, Pdhb (122107957).
2) 2-(alpha-Hydroxyethyl)thiamine diphosphate + Enzyme N6-(lipoyl)lysine <=> [Dihydrolipoyllysine-residue acetyltransferase] S-acetyldihydrolipoyllysine + Thiamin diphosphate (R03270, EC 1.2.4.1). Catalysed by pyruvate dehydrogenase E1 component subunit alpha: Pdha2, Pdha1; pyruvate dehydrogenase E1 component subunit beta: 122114478, Pdhb.
3) [Dihydrolipoyllysine-residue acetyltransferase] S-acetyldihydrolipoyllysine <=> Acetyl-CoA + Enzyme N6-(dihydrolipoyl)lysine. Acetyl-CoA + Enzyme N6-(dihydrolipoyl)lysine <=> CoA + [Dihydrolipoyllysine-residue acetyltransferase] S-acetyldihydrolipoyllysine (R02569, EC 2.3.1.12). Catalysed by pyruvate dehydrogenase E2 component (dihydrolipoyllysine-residue acetyltransferase): Dlat (122110250).
  Alternative to steps 1-3: Pyruvate => Acetyl-CoA. Pyruvate + CoA + NAD+ <=> Acetyl-CoA + CO2 + NADH + H+ (R00209, EC 1.2.1.104). Catalysed by pyruvate dehydrogenase E1 component subunit alpha: Pdha2, Pdha1; pyruvate dehydrogenase E1 component subunit beta: 122114478, Pdhb; dihydrolipoyl dehydrogenase: Dld (122111855); pyruvate dehydrogenase E2 component (dihydrolipoyllysine-residue acetyltransferase): Dlat.
4) Enzyme N6-(dihydrolipoyl)lysine <=> Enzyme N6-(lipoyl)lysine. Enzyme N6-(dihydrolipoyl)lysine + NAD+ <=> Enzyme N6-(lipoyl)lysine + NADH + H+ (R07618, EC 1.8.1.4). Catalysed by dihydrolipoyl dehydrogenase: Dld.

Glycolysis (Embden-Meyerhof pathway), glucose => pyruvate (module M00001, partly present):
1) alpha-D-Glucose => alpha-D-Glucose 6-phosphate. ATP + alpha-D-Glucose <=> ADP + alpha-D-Glucose 6-phosphate (R01786, EC 2.7.1.1, 2.7.1.2). Catalysed by hexokinase: Hk3 (122096516), Hk1 (122122251), Hkdc1 (122122283), 122098737, Hk2 (122125146); glucokinase: Gck (122128065). Alternatively: alpha-D-Glucose + ADP <=> alpha-D-Glucose 6-phosphate + AMP (R09085, EC 2.7.1.147). Catalysed by ADP-dependent glucokinase: Adpgk (122122980).
2) alpha-D-Glucose 6-phosphate <=> D-Fructose 6-phosphate (R13199, EC 5.3.1.9). Catalysed by glucose-6-phosphate isomerase: Gpi (122097577).
3) D-Fructose 6-phosphate => D-Fructose 1,6-bisphosphate. ATP + D-Fructose 6-phosphate <=> ADP + D-Fructose 1,6-bisphosphate (R00756, EC 2.7.1.11). Catalysed by 6-phosphofructokinase 1: Pfkp (122113003), Pfkm (122106161), Pfkl (122101296).
4) D-Fructose 1,6-bisphosphate <=> Glycerone phosphate + D-Glyceraldehyde 3-phosphate (R01068, EC 4.1.2.13). Catalysed by fructose-bisphosphate aldolase, class I: Aldoc (122118816), Aldoa (122096214), Aldob (122122142).
5) Glycerone phosphate <=> D-Glyceraldehyde 3-phosphate. D-Glyceraldehyde 3-phosphate <=> Glycerone phosphate (R01015, EC 5.3.1.1). Catalysed by triosephosphate isomerase (TIM): Tpi1 (122101956).
6) D-Glyceraldehyde 3-phosphate <=> 3-Phospho-D-glyceroyl phosphate. D-Glyceraldehyde 3-phosphate + Orthophosphate + NAD+ <=> 3-Phospho-D-glyceroyl phosphate + NADH + H+ (R01061, EC 1.2.1.12). Catalysed by glyceraldehyde-3-phosphate dehydrogenase (phosphorylating), spermatogenic: Gapdhs (122097501).
7) 3-Phospho-D-glyceroyl phosphate <=> 3-Phospho-D-glycerate. ATP + 3-Phospho-D-glycerate <=> ADP + 3-Phospho-D-glyceroyl phosphate (R01512, EC 2.7.2.3). Catalysed by phosphoglycerate kinase: Pgk1 (122097655), Pgk2 (122101607).
8) 3-Phospho-D-glycerate <=> 2-Phospho-D-glycerate. 2-Phospho-D-glycerate <=> 3-Phospho-D-glycerate (R01518, EC 5.4.2.11). Catalysed by 2,3-bisphosphoglycerate-dependent phosphoglycerate mutase: Pgam2 (122128051), Pgam1 (122115715); bisphosphoglycerate/phosphoglycerate mutase: Bpgm (122099556), 122125320.
9) 2-Phospho-D-glycerate <=> Phosphoenolpyruvate. 2-Phospho-D-glycerate <=> Phosphoenolpyruvate + H2O (R00658, EC 4.2.1.11). Catalysed by enolase 1/2/3: Eno1 (122121496), Eno3 (122108575), Eno2 (122101951); enolase 4: Eno4 (122115704).
10) Phosphoenolpyruvate => Pyruvate. ATP + Pyruvate <=> ADP + Phosphoenolpyruvate (R00200, EC 2.7.1.40). Catalysed by pyruvate kinase: Pkm (122122924); pyruvate kinase isozymes R/L: Pklr (122109603).

Gluconeogenesis, oxaloacetate => fructose-6P (module M00003, partly present):
1) Oxaloacetate => Phosphoenolpyruvate. GTP + Oxaloacetate <=> GDP + Phosphoenolpyruvate + CO2 (R00431, EC 4.1.1.32). Catalysed by phosphoenolpyruvate carboxykinase (GTP): Pck2 (122113486), Pck1 (122124571). Alternatively: ITP + Oxaloacetate <=> IDP + Phosphoenolpyruvate + CO2 (R00726, EC 4.1.1.32). Catalysed by phosphoenolpyruvate carboxykinase (GTP): Pck2, Pck1.
2) Phosphoenolpyruvate <=> 2-Phospho-D-glycerate. Reaction R00658 (Eno1, Eno3, Eno2, Eno4), as in step 9 of module M00001.
3) 2-Phospho-D-glycerate <=> 3-Phospho-D-glycerate. Reaction R01518 (Pgam2, Pgam1, Bpgm, 122125320), as in step 8 of module M00001.
4) 3-Phospho-D-glycerate <=> 3-Phospho-D-glyceroyl phosphate. Reaction R01512 (Pgk1, Pgk2), as in step 7 of module M00001.
5) 3-Phospho-D-glyceroyl phosphate <=> D-Glyceraldehyde 3-phosphate. Reaction R01061 (Gapdhs), as in step 6 of module M00001.
6) D-Glyceraldehyde 3-phosphate <=> Glycerone phosphate. Reaction R01015 (Tpi1), as in step 5 of module M00001.
7) Glycerone phosphate + D-Glyceraldehyde 3-phosphate <=> D-Fructose 1,6-bisphosphate. Reaction R01068 (Aldoc, Aldoa, Aldob), as in step 4 of module M00001.
8) D-Fructose 1,6-bisphosphate => D-Fructose 6-phosphate. D-Fructose 1,6-bisphosphate + H2O <=> D-Fructose 6-phosphate + Orthophosphate (R00762, EC 3.1.3.11). Catalysed by fructose-1,6-bisphosphatase I: Fbp2 (122113547), Fbp1 (122113549).

Further reactions:
  alpha-D-Glucose <=> beta-D-Glucose (R01602, EC 5.1.3.3). Catalysed by aldose 1-epimerase: Galm (122104581).
  beta-D-Glucose => beta-D-Glucose 6-phosphate. ATP + beta-D-Glucose <=> ADP + beta-D-Glucose 6-phosphate (R01600, EC 2.7.1.1, 2.7.1.2). Catalysed by hexokinase: Hk3, Hk1, Hkdc1, 122098737, Hk2; glucokinase: Gck.
  beta-D-Glucose <=> beta-D-Glucose 6-phosphate. beta-D-Glucose + ADP <=> beta-D-Glucose 6-phosphate + AMP (R09086, EC 2.7.1.147). Catalysed by ADP-dependent glucokinase: Adpgk.
  alpha-D-Glucose 6-phosphate => alpha-D-Glucose. alpha-D-Glucose 6-phosphate + H2O <=> alpha-D-Glucose + Orthophosphate (R01788, EC 3.1.3.9). Catalysed by glucose-6-phosphatase: G6pc1 (122103362), G6pc2 (122120138), G6pc3 (122103188).
  alpha-D-Glucose 6-phosphate <=> beta-D-Glucose 6-phosphate (R02739, EC 5.3.1.9). Catalysed by glucose-6-phosphate isomerase: Gpi.
  alpha-D-Glucose 6-phosphate <=> beta-D-Fructose 6-phosphate (R02740, EC 5.3.1.9). Catalysed by glucose-6-phosphate isomerase: Gpi.
  3-Phospho-D-glyceroyl phosphate <=> 2,3-Bisphospho-D-glycerate (R01662, EC 5.4.2.4). Catalysed by bisphosphoglycerate/phosphoglycerate mutase: Bpgm, 122125320.
  2,3-Bisphospho-D-glycerate <=> 3-Phospho-D-glycerate. 2,3-Bisphospho-D-glycerate + Protein histidine <=> 3-Phospho-D-glycerate + Protein N(tau)-phospho-L-histidine (R01516, EC 5.4.2.11). Catalysed by bisphosphoglycerate/phosphoglycerate mutase: Bpgm, 122125320.
  2,3-Bisphospho-D-glycerate => 2-Phospho-D-glycerate. 2,3-Bisphospho-D-glycerate + H2O <=> 2-Phospho-D-glycerate + Orthophosphate (R09532, EC 3.1.3.80). Catalysed by multiple inositol-polyphosphate phosphatase / 2,3-bisphosphoglycerate 3-phosphatase: Minpp1 (122115803).
  Acetate => Acetyl-CoA. ATP + Acetate + CoA <=> AMP + Diphosphate + Acetyl-CoA (R00235, EC 6.2.1.1). Catalysed by acetyl-CoA synthetase: Acss1 (122096016), Acss2 (122120353).
  Acetaldehyde <=> Acetate. Acetaldehyde + NAD+ + H2O <=> Acetate + NADH + H+ (R00710, EC 1.2.1.3). Catalysed by aldehyde dehydrogenase (NAD+): Aldh2 (122098512), Aldh1b1 (122122606), Aldh3a2 (122103182); aldehyde dehydrogenase family 9 member A1: Aldh9a1 (122106062); aldehyde dehydrogenase family 7 member A1: Aldh7a1 (122103983).
  Acetaldehyde <=> Acetate. Acetaldehyde + NADP+ + H2O <=> Acetate + NADPH + H+ (R00711, EC 1.2.1.5). Catalysed by aldehyde dehydrogenase (NAD(P)+): Aldh3a1 (122103367), Aldh3b1 (122104953), Aldh3b2 (122104968).
  (S)-Lactate <=> Pyruvate. (S)-Lactate + NAD+ <=> Pyruvate + NADH + H+ (R00703, EC 1.1.1.27). Catalysed by L-lactate dehydrogenase: 122127561, Ldha (122117643), 122117646, Ldhb (122102626).
  Ethanol <=> Acetaldehyde. Ethanol + NADP+ <=> Acetaldehyde + NADPH + H+ (R00746, EC 1.1.1.2). Catalysed by alcohol dehydrogenase (NADP+): Akr1a1 (122107986).
  Ethanol <=> Acetaldehyde. Ethanol + NAD+ <=> Acetaldehyde + NADH + H+ (R00754, EC 1.1.1.1). Catalysed by S-(hydroxymethyl)glutathione dehydrogenase / alcohol dehydrogenase: 122127177; alcohol dehydrogenase 1/7: Adh1c (122127175), 122127180; alcohol dehydrogenase 4: 122127174, 122127179.
  D-Glucose 1-phosphate <=> alpha-D-Glucose 6-phosphate (R00959, EC 5.4.2.2). Catalysed by phosphoglucomutase: Pgm1 (122108898); phosphoglucomutase / phosphopentomutase: Pgm2 (122106884).

Compounds on the reference map, across all species:
Pyruvate; Acetyl-CoA; D-Glucose; Acetate; Oxaloacetate; Thiamin diphosphate; Phosphoenolpyruvate; Acetaldehyde; D-Fructose 6-phosphate; D-Glucose 1-phosphate; Glycerone phosphate; D-Glyceraldehyde 3-phosphate; (S)-Lactate; 3-Phospho-D-glycerate; beta-D-Glucose; 3-Phospho-D-glyceroyl phosphate; alpha-D-Glucose; D-Fructose 1,6-bisphosphate; Ethanol; 2-Phospho-D-glycerate; alpha-D-Glucose 6-phosphate; 2,3-Bisphospho-D-glycerate; beta-D-Glucose 6-phosphate; Salicin; 2-(alpha-Hydroxyethyl)thiamine diphosphate; Arbutin; Arbutin 6-phosphate; Salicin 6-phosphate; Enzyme N6-(lipoyl)lysine; Enzyme N6-(dihydrolipoyl)lysine; [Dihydrolipoyllysine-residue acetyltransferase] S-acetyldihydrolipoyllysine

Modules complete in this genome:
  Pyruvate oxidation, pyruvate => acetyl-CoA (M00307)

Related pathways:
  Citrate cycle (TCA cycle); Pentose phosphate pathway; Starch and sucrose metabolism; Pyruvate metabolism; Propanoate metabolism
